IMP biosynthesis via salvage pathway in Thermothelomyces thermophilus ATCC 42464

Class: Purine metabolism. Proteins placed by automatic annotation (unreviewed entries).

Other members. Genes: MYCTH_2296944 (G2Q3Q0)
